MapMan bin: Protein homeostasis > ubiquitin-proteasome system > membrane-associated protein degradation > CDC48-NPL4-UFD1 chaperone complex > component NPL4
Species: Helianthus annuus
Database: MapMan bin assignment (PLAZA 5.0)
Identifier: 19.2.4.1.3
Parent bin: Protein homeostasis > ubiquitin-proteasome system > membrane-associated protein degradation > CDC48-NPL4-UFD1 chaperone complex

Genes assigned to this bin (1):
- HanXRQChr11g0334841
